Nucleotide metabolism > purines > catabolism > allantoinase
Beta vulgaris, MapMan bin assignment (PLAZA 5.0)

Identifier: 6.1.5.7
Parent bin: Nucleotide metabolism > purines > catabolism

Genes assigned to this bin (1):
- EL10Ac8g20366
